MapMan bin: Amino acid metabolism > biosynthesis > aspartate family > aspartate-derived amino acids > methionine > S-methylmethionine cycle
Species: Digitaria exilis
Database: MapMan bin assignment (PLAZA 5.0)
Identifier: 4.1.2.2.6.3
Parent bin: Amino acid metabolism > biosynthesis > aspartate family > aspartate-derived amino acids > methionine
Child terms with annotated genes: Amino acid metabolism > biosynthesis > aspartate family > aspartate-derived amino acids > methionine > S-methylmethionine cycle > homocysteine S-methyltransferase (7); Amino acid metabolism > biosynthesis > aspartate family > aspartate-derived amino acids > methionine > S-methylmethionine cycle > methionine S-methyltransferase (2)

Amino acid metabolism > biosynthesis > aspartate family > aspartate-derived amino acids > methionine > S-methylmethionine cycle > homocysteine S-methyltransferase (7):
- Dexi3A01G0034830
- Dexi3B01G0036600
- Dexi5A01G0028590
- Dexi5B01G0028820
- Dexi5B01G0028830
- Dexi9A01G0042780
- Dexi9B01G0041890

Amino acid metabolism > biosynthesis > aspartate family > aspartate-derived amino acids > methionine > S-methylmethionine cycle > methionine S-methyltransferase (2):
- Dexi3A01G0007960
- Dexi3B01G0007930
